Solute transport > channels > fluoride anion export channel (FEX)
Cucumis sativus, MapMan bin assignment (MapMan store resource 536)

Identifier: 24.3.16
Parent bin: Solute transport > channels

Genes assigned to this bin (1):
- csav3_5g023150
